Organism: Citrus clementina

Inferred computationally, by protein orthology, from the curated rice pathway; names of forms and residue numbers follow that pathway's proteins.

Steps (the source gives no order):

Step 1. Formation of L-Gln from L-Glu in cytosol
Equation: NH3 + ATP + L-Glu → ADP + L-Gln + Pi
Compartment: cytosol
Enzyme or catalyst: Homologues of glutamate-ammonia ligase, glutamine synthetase activity (EC 6.3.1.2)
Where:
  L-Glu = L-glutamate(1-)
  L-Gln = L-glutamine zwitterion
  Homologues of glutamate-ammonia ligase = any of LOC18039975, LOC18044424
Leads on, in another pathway, to: L-glutamine+2-oxaloglutarate+ 2 reduced ferredoxins->2 L-glutamate+2 oxidized ferredoxins; glutamate synthesis (NADH dependent) plastidic

Step 2. nitrate reductase (NADH)
Equation: H+ + NADH + NO3- → H2O + NAD+ + Nitrite
Compartment: cytosol
Enzyme or catalyst: LOC18041814, nitrate reductase (NADH) activity (EC 1.7.1.1)
Where:
  NO3- = nitrate

Members (3): LOC18039975, LOC18041814, LOC18044424

Pathway: Nitrate assimilation
Plant Reactome R-CCL-1119291; GO: nitrate assimilation (GO:0042128)

Parent pathway: Inorganic nutrients metabolism